Reactions with no subsystem in Methylomonas methanica MC09
Subsystem of EMBL GEMs Methylomonas methanica MC09, a genome-scale metabolic model of Methylomonas methanica MC09. It holds 9 reactions and 8 genes.

- H+ + NADH + Ammonium + Pyruvate → L-Alanine + H2O + NAD+ in the cytosol. L-alanine dehydrogenase (EC 1.4.1.1), encoded by WP_013818719.1.
- 0.000215957 10-Formyltetrahydrofolate + 0.497466 L-Alanine + 0.000215957 S-Adenosyl-L-methionine + 0.286451 L-Arginine + 0.233442 L-Asparagine + 0.233442 L-Aspartate + 52.4155 ATP + 0.00504062 Calcium + 0.00504062 Chloride + 0.000557809 CoA + 9.68419e-05 Co2+ + 0.129292 CTP + 0.000686609 Cu2+ + 0.0886878 L-Cysteine + 0.0253397 DATP + 0.0261638 DCTP + 0.0261638 DGTP + 0.0253397 DTTP + 0.000215957 FAD + 0.00650293 Fe2+ + 0.00756142 Fe3+ + 0.254849 L-Glutamine + 0.254849 L-Glutamate + 0.59329 Glycine + 0.208303 GTP + 47.0666 H2O + 0.0917461 L-Histidine + 0.281354 L-Isoleucine + 0.189029 Potassium + 0.436303 L-Leucine + 0.332324 L-Lysine + 0.148832 L-Methionine + 0.00840103 Magnesium + 0.000215957 5,10-Methylenetetrahydrofolate + 0.000669178 Mn2+ + 9.68419e-05 Menaquinol 8 + 0.00177318 NAD+ + 0.000432883 NADP+ + 0.179414 L-Phenylalanine + 0.214074 L-Proline + 0.000215957 Pyridoxal 5'-phosphate + 0.000215957 Riboflavin + 0.208977 L-Serine + 0.004201 Sulfate + 0.000215957 5,6,7,8-Tetrahydrofolate + 0.000215957 Thiamine diphosphate + 0.245675 L-Threonine + 0.0550478 L-Tryptophan + 0.133541 L-Tyrosine + 0.0968419 Undecaprenyl-diphospho-N-acetylmuramoyl-(N-acetylglucosamine)-L-ala-D-glu-meso-2,6-diaminopimeloyl-D-ala-D-ala + 0.139553 UTP + 0.409798 L-Valine + 0.000330231 Zinc → 52.2462 ADP + 52.2462 H+ + 52.242 Phosphate + 0.749462 Diphosphate in the cytosol. Biomass reaction, no gene assigned.
- 2 S-Adenosyl-L-methionine + Coproporphyrinogen III + 2 NADPH + 2 Ferredoxin (oxidized form 4:2) → 2 CO2 + 2 5'-Deoxyadenosine + 2 H+ + 2 L-Methionine + 2 NADP+ + Protoporphyrinogen IX + 2 Ferredoxin (reduced form 4:2) in the cytosol. Oxygen Independent coproporphyrinogen-III oxidase, encoded by WP_013819660.1.
- O-Acetyl-L-serine + Thiosulfate → Acetate + S-Sulfo-L-cysteine in the cytosol. CYSS2 (EC 2.5.1.47), encoded by WP_081470862.1.
- 2 Reduced glutathione + S-Sulfo-L-cysteine ⇌ L-Cysteine + Oxidized glutathione + H+ + Sulfite in the cytosol. SCYSSL, no gene assigned.
- Glutaredoxin (oxidized) + 2 Reduced glutathione → Glutaredoxin (reduced) + Oxidized glutathione in the cytosol. Glutaredoxin reductase (EC 1.8.4.2), encoded by WP_013817330.1 or WP_013819664.1.
- D-Glucosamine 6-phosphate → D-Glucosamine 1-phosphate in the cytosol. Phosphoglucosamine mutase (EC 5.4.2.10), encoded by WP_013820436.1.
- 3-Phospho-D-glycerate ⇌ D-Glycerate 2-phosphate in the cytosol. Phosphoglycerate mutase (EC 5.4.2.12), encoded by WP_013819367.1.
- D-Glucose 6-phosphate + H2O → D-Glucose + Phosphate in the cytosol. PPGKr (EC 3.1.3.9), encoded by WP_013820302.1.

Genes: WP_013818719.1, WP_013819660.1, WP_081470862.1, WP_013817330.1, WP_013819664.1, WP_013820436.1, WP_013819367.1, WP_013820302.1